Organism: Mariniflexile fucanivorans. Proteins placed by automatic annotation (unreviewed entries).

Sub-pathway: FAD from FMN
Step 1 of 1: FAD synthase (EC 2.7.7.2); riboflavin kinase (EC 2.7.1.26). Genes: EV196_105317 (A0A4R1RJ06)
  FMN + ATP + H(+) = FAD + diphosphate [RHEA:17237]
  riboflavin + ATP = FMN + ADP + H(+) [RHEA:14357]

Pathway: FAD biosynthesis (cofactor biosynthesis) in Mariniflexile fucanivorans.
